Pantothenate/CoA biosynthesis in Nanchangia anserum C64

Genome GCF_015240065.1 (Actinomycetota); 4 of 13 orthologous groups present.

- PanC, Pantothenate synthetase (pantoate--beta-alanine ligase, AMP-forming) (COG0414; EC 6.3.2.1): H8R18_RS02125 (WP_194189349.1, 302 aa)
  (R)-pantoate + beta-alanine + ATP = (R)-pantothenate + AMP + diphosphate + H(+)
- CoaBC, Phosphopantothenoylcysteine synthetase (COG0452; EC 4.1.1.36;EC 6.3.2.5): H8R18_RS04365 (WP_191070890.1, 402 aa)
  N-[(R)-4-phosphopantothenoyl]-L-cysteine + H(+) = (R)-4'-phosphopantetheine + CO2; (R)-4'-phosphopantothenate + L-cysteine + CTP = N-[(R)-4-phosphopantothenoyl]-L-cysteine + CMP + diphosphate + H(+)
- CoaD, Phosphopantetheine adenylyltransferase (COG0669; EC 2.7.7.3): H8R18_RS03210 (WP_223875412.1, 163 aa)
  (R)-4'-phosphopantetheine + ATP + H(+) = 3'-dephospho-CoA + diphosphate
- CoaE, Dephospho-CoA kinase (COG0237; EC 2.7.1.24): H8R18_RS03905 (WP_191070814.1, 221 aa)
  3'-dephospho-CoA + ATP = ADP + CoA + H(+)
Not found in this genome: PanB (COG0413), PanE (COG1893), PanD (COG0853), GadA (COG0076), aPPS (COG1701), CoaA (COG1072), PanK (COG5146), PoK (COG1829), CAB4 (COG1019)
